2592068.3 (emmamglass/ProbioticsAndWomensHealth): Nicotinate and nicotinamide metabolism
Organism: Tsukamurella conjunctivitidis
22 reactions and 30 genes.
The model file names no subsystems; reactions are grouped by the subsystem or pathway that their identifiers have in BiGG, VMH, KEGG or MetaCyc, so a group may be only a fragment of its pathway.
Identifiers like tsm:ASU32_01650 are KEGG genes, often of other species, which seem to stand in for this genome's matching genes.

reaction | equation | compartment | EC | gene rule | PMID
rxn32580_c: Nad(P)(+) Transhydrogenase (B-Specific) | NAD + NADPH <=> NADH + NADP | cytosol | 1.6.1.1, 1.6.1.2, 1.6.1.3 | tsm:ASU32_01650 or tsm:ASU32_01655 | -
rxn02523_c: Maleamate Amidohydrolase | Maleate + NH3 <=> Maleamate + H2O | cytosol | 3.5.1.107 | bge:BC1002_4867 | -
rxn38181_c: NAD diphosphatase | H2O + NAD => AMP + 2 H+ + Nicotinamide ribonucleotide | cytosol | 3.6.1.22, 3.6.1.9 | tsm:ASU32_17365 or mpa:MAP_3299c | -
rxn01669_c: Nicotinamide-D-ribonucleotide amidohydrolase | Nicotinamide ribonucleotide + H2O <=> NH3 + Nicotinate ribonucleotide | cytosol | 3.5.1.42 | tsm:ASU32_09615 | -
rxn31946_c: Nicotinate Phosphoribosyltransferase | PPi + Nicotinate ribonucleotide <=> PRPP + Niacin | cytosol | 2.4.2.11 | aaxa:NCTC10138_01451 or tsm:ASU32_07320 | -
rxn20663_c: Nicotinate Mononucleotide Pyrophosphorylase (Carboxylating) | H+ + PRPP + Quinolinate => CO2 + PPi + Nicotinate ribonucleotide | cytosol | 2.4.2.19 | - | -
rxn35310_c: Atp:Nicotinamide-Nucleotide Adenylyltransferase, Nucleus | ATP + Nicotinate ribonucleotide => PPi + Deamido-NAD | cytosol | 2.7.7.1, 2.7.7.18 | mul:MUL_3692 or tsm:ASU32_15725 or jas:FJQ89_18480 | -
rxn33083_c: Nad(+) Synthase (Glutamine-Hydrolysing) | Deamido-NAD + H2O + ATP + L-Glutamine => NAD + PPi + AMP + L-Glutamate + 2 H+ | cytosol | 6.3.5.1 | tsm:ASU32_15040 or metp:C1M51_17125 | -
rxn02154_c: Deamino-NAD+ nucleotidohydrolase | H2O + Deamido-NAD <=> AMP + 2 H+ + Nicotinate ribonucleotide | cytosol | 3.6.1.22, 3.6.1.9 | tsm:ASU32_17365 or mpa:MAP_3299c | -
rxn02400_c: Nicotinate D-ribonucleotide phosphohydrolase | H2O + Nicotinate ribonucleotide => Phosphate + Nicotinate D-ribonucleoside | cytosol | 3.1.3.5 | bln:Blon_2163 or tsm:ASU32_11715 or ngg:RG540_CH30720 or bih:BIP78_1623 or gav:C5O27_18825 | -
rxn01647_c: Nicotinate D-ribonucleoside:orthophosphate ribosyltransferase | Nicotinate D-ribonucleoside + Phosphate <=> H+ + Niacin + Ribose 1-phosphate | cytosol | 2.4.2.1 | tsm:ASU32_01410 or tsm:ASU32_18155 | -
rxn38280_c: Nicotinamidase | H2O + Nicotinamide <=> NH3 + Niacin | cytosol | 3.5.1.19, 3.5.1.4 | tsm:ASU32_07315 | -
rxn01646_c: N-Ribosylnicotinamide:orthophosphate ribosyltransferase | N-Ribosylnicotinamide + Phosphate <=> Nicotinamide + H+ + Ribose 1-phosphate | cytosol | 2.4.2.1 | tsm:ASU32_01410 or tsm:ASU32_18155 | -
rxn35311_c: Atp:Nicotinamide-Nucleotide Adenylyltransferase, Nucleus | ATP + Nicotinamide ribonucleotide <=> NAD + PPi | cytosol | 2.7.7.1, 2.7.7.18 | mul:MUL_3692 or tsm:ASU32_15725 or jas:FJQ89_18480 | -
rxn30860_c: Nicotinamide ribonucleotide phosphohydrolase | H2O + Nicotinamide ribonucleotide <=> Phosphate + N-Ribosylnicotinamide | cytosol | 3.1.3.5 | bln:Blon_2163 or tsm:ASU32_11715 or ngg:RG540_CH30720 or bih:BIP78_1623 or gav:C5O27_18825 | -
rxn15165_c: N-ribosylnicotinamide ribohydrolase | H2O + N-Ribosylnicotinamide => beta-D-Ribofuranose + H+ + Nicotinamide | cytosol | 3.2.2.-, 3.2.2.1 | tsm:ASU32_11545 | -
rxn38696_c: Rxnbwi-19.X | ATP + NAD <=> NADP + ADP + H+ | cytosol | 2.7.1.23 | actn:L083_6440 or tsm:ASU32_12865 or ams:AMIS_66040 | -
rxn05117_c: L-aspartate:NADP+ oxidoreductase (deaminating) | NADP + L-Aspartate <=> NADPH + H+ + Iminoaspartate | cytosol | 1.4.1.21 | ldn:H9L06_04415 | -
rxn20661_c: Quinolinate Synthase | Iminoaspartate + Glycerone-phosphate => Quinolinate + 2 H2O + Phosphate + H+ | cytosol | 2.5.1.72 | saga:M5M_19155 or tsm:ASU32_10900 | -
rxn05119_c: L-aspartate:NAD+ oxidoreductase (deaminating) | NAD + L-Aspartate <=> NADH + H+ + Iminoaspartate | cytosol | 1.4.1.21 | ldn:H9L06_04415 | -
rxn07346_c: 2,6-dihydroxypseudooxynicotinehydrolase | 2,6-Dihydroxypseudooxynicotine + H2O <=> 4-Methylaminobutyrate + 2,6-Dihydroxypyridine + H+ | cytosol | 3.7.1.-, 3.7.1.19 | roa:Pd630_LPD07472 | -
rxn20003_c: L-Aspartate Oxidase | O2 + L-Aspartate => H2O2 + Iminoaspartate | cytosol | 1.4.3.16 | tsm:ASU32_10905 | -

Genes: tsm:ASU32_01650, tsm:ASU32_01655, tsm:ASU32_01410, tsm:ASU32_18155, saga:M5M_19155, tsm:ASU32_10900, bge:BC1002_4867, tsm:ASU32_15040, metp:C1M51_17125, aaxa:NCTC10138_01451, tsm:ASU32_07320, tsm:ASU32_09615, mul:MUL_3692, tsm:ASU32_15725, jas:FJQ89_18480, bln:Blon_2163, tsm:ASU32_11715, ngg:RG540_CH30720, bih:BIP78_1623, gav:C5O27_18825, tsm:ASU32_17365, mpa:MAP_3299c, tsm:ASU32_11545, actn:L083_6440, tsm:ASU32_12865, ams:AMIS_66040, tsm:ASU32_07315, ldn:H9L06_04415, roa:Pd630_LPD07472, tsm:ASU32_10905